TGF-beta signaling pathway - Puma concolor (puma)
KEGG pathway pcoo04350
Organism: Puma concolor (puma) (Eukaryotes > Animals > Mammals > Carnivora)
The steps and any description are KEGG's general ones. This genome's genes are matched to them by orthology.
Class: Environmental Information Processing > Signal transduction

Interactions and regulation (reference wiring, genes placed by orthology):
- BMP2/BMP4/BMP6 activates BMPR1A/BMPR1B/ACVR1.
- BMPR1A/BMPR1B/ACVR1 activates SMAD1/SMAD5/SMAD9 by phosphorylation.
- BMPR1A/BMPR1B/ACVR1 binds BMPR2/ACVR2A and the complex of HJV + NEO1.
- INHBB activates BMPR1A/BMPR1B/ACVR1.
- The complex of SMAD4 + SMAD1/SMAD5/SMAD9 induces expression of HAMP.
- The complex of Fe3+ + TF/112850510 [TF] activates TFRC.
- TFRC activates the complex of TFR2 + HFE.
- The complex of TFR2 + HFE binds HJV.
- Fe3+ binds TF/112850510 [TF].
- NEO1 binds HJV.
- RGMB binds BMPR1A/BMPR1B/ACVR1.
- SMAD1/SMAD5/SMAD9 activates SMAD4.
- HFE binds TFR2.
- GREM1 inhibits BMP2 group (BMP2, BMP4, BMP5, BMP6, BMP7, BMP8A, GDF5, GDF6, GDF7).
- BMP2 group activates BMPR2/AMHR2.
- NBL1 inhibits BMP2 group.
- CHRD inhibits BMP2 group.
- BMP2/BMP4 activates BMPR1A/BMPR1B/ACVR1.
- BAMBI inhibits BMPR1A/BMPR1B/ACVR1.
- The complex of SMAD4 + SMAD1/SMAD5/SMAD9 induces expression of ID1/ID2/ID3.
- MAPK3/MAPK1 inhibits SMAD1/SMAD5/SMAD9 and SMAD2/SMAD3.
- SMAD2/SMAD3 activates SMAD4.
- TMEM53 inhibits SMAD1/SMAD5/SMAD9.
- LEMD3 inhibits SMAD1/SMAD5/SMAD9 and SMAD2/SMAD3.
- THBS1 inhibits LTBP1.
- LTBP1 inhibits TGFB1/TGFB2/TGFB3.
- TGFB1/TGFB2/TGFB3 activates TGFBR2.
- TGFBR2 activates RHOA and PPP2R1A group (PPP2R1A, PPP2R1B, PPP2CA, PPP2CB).
- PPP2R1A group activates RPS6KB1 by dephosphorylation.
- RHOA activates ROCK1.
- DCN inhibits TGFB1/TGFB2/TGFB3.
- IFNG indirectly activates SMAD6/SMAD7.
- SMAD6/SMAD7 inhibits SMAD2/SMAD3 and SMAD1/SMAD5/SMAD9.
- SMAD6/SMAD7 binds SMURF1/SMURF2.
- SMURF1/SMURF2 inhibits the complex of TGFBR2 + TGFBR1.
- TNF indirectly activates SMAD6/SMAD7.
- BAMBI inhibits TGFBR1.
- TGFBR1 activates SMAD2/SMAD3 by phosphorylation.
- ZFYVE16/ZFYVE9 dissociates from SMAD2/SMAD3.
- The complex of SMAD4 + SMAD2/SMAD3 activates the complex of TFDP1 + E2F4/E2F5 + RBL1.
- The complex of TFDP1 + E2F4/E2F5 + RBL1 represses expression of MYC.
- MYC inhibits CDKN2B.
- The complex of SKP1 + CUL1 + RBX1 inhibits SMAD2/SMAD3.
- SKI binds the complex of NCOR1 + SKIL + HDAC2/HDAC1 + SIN3A.
- The complex of SKI + NCOR1 + SKIL + HDAC2/HDAC1 + SIN3A inhibits SMAD4.
- FMOD inhibits TGFB1/TGFB2/TGFB3.
- LRRC32/NRROS activates TGFB1/TGFB2/TGFB3 by binding.
- TGIF1/TGIF2 inhibits SMAD2/SMAD3.
- The complex of SP1 + CREBBP/EP300 induces expression of CDKN2B.
- FST inhibits INHBA group (INHBA, INHBB, INHBC, INHBE).
- INHBA group activates ACVR2A/ACVR2B.
- INHBA group inhibits TGFB1/TGFB2/TGFB3 and NODAL.
- NODAL activates ACVR2A/ACVR2B.
- IGSF1 inhibits ACVR1/ACVR1B.
- ACVR1/ACVR1B activates SMAD2/SMAD3 by phosphorylation.
- BAMBI inhibits ACVR1/ACVR1B.
- ACVR1B/ACVR1C activates SMAD2/SMAD3 by phosphorylation.
- The complex of SMAD4 + SMAD2/SMAD3 induces expression of PITX2.

Genes:
- SKP1 (112861435): S-phase kinase-associated protein 1 [K03094]
- TNF (112853630): tumor necrosis factor [K03156]
- CUL1 (112866485): cullin-1 [K03347]
- PPP2R1A (112850861): serine/threonine-protein phosphatase 2A 65 kDa regulatory subunit A alpha isoform-like [K03456]
- PPP2R1B (112866111): serine/threonine-protein phosphatase 2A 65 kDa regulatory subunit A beta isoform isoform X1 [K03456]
- RBX1 (112863270): E3 ubiquitin-protein ligase RBX1 [K03868; EC 2.3.2.32]
- MAPK3 (112856394): mitogen-activated protein kinase 3 [K04371; EC 2.7.11.24]
- MAPK1 (112870302): mitogen-activated protein kinase 1 [K04371; EC 2.7.11.24]
- MYC (112859511): myc proto-oncogene protein [K04377]
- PPP2CA (112860397): serine/threonine-protein phosphatase 2A catalytic subunit alpha isoform isoform X1 [K04382; EC 3.1.3.16]
- PPP2CB (112870013): serine/threonine-protein phosphatase 2A catalytic subunit beta isoform [K04382; EC 3.1.3.16]
- TGFBR2 (112850049): TGF-beta receptor type-2 [K04388; EC 2.7.11.30]
- CREBBP (112853175): CREB-binding protein [K04498; EC 2.3.1.48]
- EP300 (112863262): histone acetyltransferase p300 [K04498; EC 2.3.1.48]
- SMAD2 (112868176): mothers against decapentaplegic homolog 2 [K04500]
- SMAD4 (112868129): mothers against decapentaplegic homolog 4 [K04501]
- RHOA (112853046): transforming protein RhoA [K04513]
- ROCK1 (112868225): LOW QUALITY PROTEIN: rho-associated protein kinase 1 [K04514; EC 2.7.11.39]
- NCOR1 (112857128): nuclear receptor corepressor 1 isoform X1 [K04650]
- CHRD (112849921): chordin [K04657]
- DCN (112863512): decorin [K04660]
- FST (112860476): follistatin [K04661]
- BMP4 (112855771): bone morphogenetic protein 4 [K04662]
- BMP5 (112862219): bone morphogenetic protein 5 isoform X1 [K04663]
- GDF5 (112869272): growth/differentiation factor 5 [K04664]
- NODAL (112854863): nodal homolog [K04666]
- INHBA (112866811): inhibin beta A chain [K04667]
- ACVR2A (112871725): activin receptor type-2A [K04670; EC 2.7.11.30]
- BMPR2 (112871614): bone morphogenetic protein receptor type-2 [K04671; EC 2.7.11.30]
- AMHR2 (112867612): anti-Muellerian hormone type-2 receptor isoform X1 [K04672; EC 2.7.11.30]
- BMPR1A (112854882): bone morphogenetic protein receptor type-1A [K04673; EC 2.7.11.30]
- TGFBR1 (112851426): TGF-beta receptor type-1 [K04674; EC 2.7.11.30]
- ACVR1 (112866213): activin receptor type-1 [K04675; EC 2.7.11.30]
- SMAD1 (112858137): mothers against decapentaplegic homolog 1 [K04676]
- SMAD6 (112855543): mothers against decapentaplegic homolog 6 [K04677]
- SMURF1 (112859943): E3 ubiquitin-protein ligase SMURF1 [K04678; EC 2.3.2.26]
- SMURF2 (112864463): E3 ubiquitin-protein ligase SMURF2 [K04678; EC 2.3.2.26]
- ZFYVE16 (112861019): zinc finger FYVE domain-containing protein 16 [K04679]
- ZFYVE9 (112872201): zinc finger FYVE domain-containing protein 9 [K04679]
- ID1 (112869366): DNA-binding protein inhibitor ID-1 [K04680]
- RBL1 (112869516): retinoblastoma-like protein 1 [K04681]
- E2F4 (112857193): transcription factor E2F4 [K04682]
- E2F5 (112859546): transcription factor E2F5 isoform X1 [K04682]
- TFDP1 (112860290): transcription factor Dp-1 [K04683]
- SP1 (112867279): transcription factor Sp1 isoform X1 [K04684]
- CDKN2B (112870656): cyclin-dependent kinase 4 inhibitor B [K04685]
- PITX2 (112858360): pituitary homeobox 2 isoform X1 [K04686]
- IFNG (112863468): interferon gamma [K04687]
- RPS6KB1 (112852203): ribosomal protein S6 kinase beta-1 isoform X1 [K04688; EC 2.7.11.1]
- HDAC2 (112862527): histone deacetylase 2 [K06067; EC 3.5.1.98]
- HDAC1 (112868534): histone deacetylase 1 isoform X1 [K06067; EC 3.5.1.98]
- TFRC (112849595): transferrin receptor protein 1 [K06503]
- NEO1 (112855528): neogenin [K06766]
- FBN1 (112855304): fibrillin-1 [K06825]
- RGMB (112860554): RGM domain family member B [K06847]
- FMOD (112857841): fibromodulin [K08121]
- BAMBI (112867660): BMP and activin membrane-bound inhibitor [K10162]
- SIN3A (112855247): paired amphipathic helix protein Sin3a [K11644]
- TGFB1 (112850697): transforming growth factor beta-1 [K13375]
- TGFB2 (112864785): transforming growth factor beta-2 [K13376]
- TGFB3 (112855350): transforming growth factor beta-3 [K13377]
- ACVR1B (112867804): activin receptor type-1B isoform X1 [K13567; EC 2.7.11.30]
- ACVR1C (112867793): activin receptor type-1C isoform X1 [K13568; EC 2.7.11.30]
- BMPR1B (112858091): bone morphogenetic protein receptor type-1B [K13578; EC 2.7.11.30]
- ACVR2B (112850074): activin receptor type-2B [K13596; EC 2.7.11.30]
- TF (112849690): serotransferrin-like [K14736]
- 112850510: LOW QUALITY PROTEIN: inhibitor of carbonic anhydrase-like [K14736]
- BMP6 (112853410): bone morphogenetic protein 6 [K16620]
- BMP7 (112869088): bone morphogenetic protein 7 [K16621]
- BMP8A (112871789): bone morphogenetic protein 8A [K16622]
- SMAD5 (112860287): mothers against decapentaplegic homolog 5 [K16790]
- SMAD9 (112861010): mothers against decapentaplegic homolog 9 [K16791]
- THBS1 (112855318): thrombospondin-1 [K16857]
- ID2 (112864287): DNA-binding protein inhibitor ID-2 [K17693]
- ID3 (112871986): DNA-binding protein inhibitor ID-3 [K17694]
- SKIL (112850119): Ski-like protein [K18499]
- TGIF1 (112868274): homeobox protein TGIF1 isoform X1 [K19383]
- LEMD3 (112863663): inner nuclear membrane protein Man1 [K19410]
- TGIF2 (112868821): homeobox protein TGIF2 [K19553]
- NBL1 (112872118): neuroblastoma suppressor of tumorigenicity 1 [K19558]
- LTBP1 (112864118): latent transforming growth factor beta binding protein 1 [K19559]
- SMAD7 (112868402): LOW QUALITY PROTEIN: mothers against decapentaplegic homolog 7 [K19631]
- GDF6 (112859751): LOW QUALITY PROTEIN: growth/differentiation factor 6 [K20012]
- GDF7 (112864080): growth/differentiation factor 7 [K20013]
- BMP2 (112869247): bone morphogenetic protein 2 [K21283]
- INHBB (112865640): LOW QUALITY PROTEIN: inhibin beta B chain [K22687]
- INHBC (112863916): inhibin beta C chain [K22688]
- INHBE (112863909): inhibin beta E chain [K22689]
- HJV (112848659): hemojuvelin [K23100]
- HAMP (112851057): hepcidin [K23106]
- GREM1 (112856179): gremlin [K23318]
- THSD4 (112856027): thrombospondin type-1 domain-containing protein 4 [K23377]
- SMAD3 (112855310): mothers against decapentaplegic homolog 3 isoform X1 [K23605]
- TFR2 (112860019): transferrin receptor protein 2 [K23910]
- IGSF1 (112870832): immunoglobulin superfamily member 1 [K26168]
- LRRC32 (112865980): transforming growth factor beta activator LRRC32 [K26316]
- NRROS (112849645): transforming growth factor beta activator LRRC33 [K26317]
- SKI (112848557): Ski oncogene [K26503]
- HFE (112853773): hereditary hemochromatosis protein [K26535]
- TMEM53 (112848633): transmembrane protein 53 [K28359]
